L-methionine biosynthesis via de novo pathway in Eisenbergiella porci

Class: Amino-acid biosynthesis. Proteins placed by automatic annotation (unreviewed entries).

Sub-pathway: L-homoserine from L-aspartate
Step 1 of 3: aspartate kinase (EC 2.7.2.4). Genes: FYJ45_12670 (A0A6N7WHE3)
  L-aspartate + ATP = 4-phospho-L-aspartate + ADP [RHEA:23776]
Step 3 of 3: homoserine dehydrogenase (EC 1.1.1.3). Genes: FYJ45_12660 (A0A6N7W3J8)
  L-homoserine + NADP(+) = L-aspartate 4-semialdehyde + NADPH + H(+) [RHEA:15761]

Sub-pathway: L-methionine from L-homocysteine (MetH route)
Step 1 of 1: methionine synthase (EC 2.1.1.13). Genes: FYJ45_04770 (A0A6N7WE00)
  (6S)-5-methyl-5,6,7,8-tetrahydrofolate + L-homocysteine = (6S)-5,6,7,8-tetrahydrofolate + L-methionine [RHEA:11172]

Sub-pathway: O-acetyl-L-homoserine from L-homoserine
Step 1 of 1: homoserine O-acetyltransferase (EC 2.3.1.31). Genes: metA (FYJ45_08445, A0A6N7VZ84)
  L-homoserine + acetyl-CoA = O-acetyl-L-homoserine + CoA [RHEA:13701]
